One subsystem of EMBL GEMs Shimia haliotis DSM 28453, a genome-scale metabolic model of Shimia haliotis DSM 28453: 3 reactions and 3 genes.
The model file names no subsystems; reactions are grouped by the subsystem or pathway that their identifiers have in BiGG, VMH, KEGG or MetaCyc, so a group may be only a fragment of its pathway.

1. D Fructose 1 phosphate D glyceraldehyde 3 phosphate lyase, EC 4.1.2.13
   D-Fructose 1-phosphate <-> Dihydroxyacetone phosphate + D-Glyceraldehyde  (cytosol)

2. Mannose 1 phosphate guanylyltransferase, EC 2.7.7.13
   GTP + H+ + D-Mannose 1-phosphate -> GDP-D-mannose + Diphosphate  (cytosol)
   Genes: WP_093323940.1 or WP_093324874.1

3. D sorbitol dehydrogenase  D fructose producing, EC 1.1.1.15
   NAD+ + D-Sorbitol -> D-Fructose + H+ + NADH  (cytosol)
   Genes: WP_093321121.1

Genes: WP_093323940.1, WP_093324874.1, WP_093321121.1

Subsystem: Fructose and mannose metabolism